Organism: Bradyrhizobium valentinum. Proteins placed by automatic annotation (unreviewed entries).

Sub-pathway: 5-phospho-alpha-D-ribose 1-diphosphate from D-ribose 5-phosphate (route I)
Step 1 of 1: ribose-phosphate diphosphokinase (EC 2.7.6.1). Genes: prs (CP49_26290, A0A0R3LZ04)
  D-ribose 5-phosphate + ATP = 5-phospho-alpha-D-ribose 1-diphosphate + AMP + H(+) [RHEA:15609]

Sub-pathway: 5-phospho-alpha-D-ribose 1-diphosphate from D-ribose 5-phosphate (route II)
Step 3 of 3: ribose 1,5-bisphosphate phosphokinase (EC 2.7.4.23). Genes: phnN (CP49_02380, A0A0R3LPL9)
  alpha-D-ribose 1,5-bisphosphate + ATP = 5-phospho-alpha-D-ribose 1-diphosphate + ADP [RHEA:20109]

Pathway: 5-phospho-alpha-D-ribose 1-diphosphate biosynthesis (metabolic intermediate biosynthesis) in Bradyrhizobium valentinum.
